DTTP biosynthesis in Oryzomonas rubra

Class: Pyrimidine metabolism. Proteins placed by automatic annotation (unreviewed entries).

Member: thymidylate synthase (FAD) (EC 2.1.1.148). Genes: thyX (ET418_14380, A0A5A9X7M6)
  dUMP + (6R)-5,10-methylene-5,6,7,8-tetrahydrofolate + NADPH + H(+) = dTMP + (6S)-5,6,7,8-tetrahydrofolate + NADP(+) [RHEA:29043]
